# Chloroalkane and chloroalkene degradation - Parascardovia denticolens
KEGG pathway pdo00625
Organism: Parascardovia denticolens (Prokaryotes > Bacteria > Actinomycetota > Parascardovia)
Projected from a reference pathway through KEGG orthologs, so not all of it need apply to this organism.
Class: Metabolism > Xenobiotics biodegradation and metabolism

Reactions:
  trans-3-Chloro-2-propene-1-ol => trans-3-Chloroallyl aldehyde. trans-3-Chloro-2-propene-1-ol + NAD+ <=> trans-3-Chloroallyl aldehyde + NADH + H+ (R05233, EC 1.1.1.1). Catalysed by acetaldehyde dehydrogenase / alcohol dehydrogenase: PSDT_1346.
  cis-3-Chloro-2-propene-1-ol => cis-3-Chloroallyl aldehyde. cis-3-Chloro-2-propene-1-ol + NAD+ <=> cis-3-Chloroallyl aldehyde + NADH + H+ (R05234, EC 1.1.1.1). Catalysed by acetaldehyde dehydrogenase / alcohol dehydrogenase: PSDT_1346.
